A KEGG organism pathway
Organism: Trichophyton benhamiae (Eukaryotes > Fungi > Ascomycetes > Eurotiomycetes)
Genes are placed on KEGG's reference pathway by orthology. The organism may not use every step.

[Reaction sequence 1]
1. L-Glutamate => 4-Aminobutanoate. L-Glutamate <=> 4-Aminobutanoate + CO2 (R00261, EC 4.1.1.15). Catalysed by glutamate decarboxylase: ARB_01496, ARB_05411.
2. 4-Aminobutanoate <=> Succinate semialdehyde. 4-Aminobutanoate + 2-Oxoglutarate <=> Succinate semialdehyde + L-Glutamate (R01648, EC 2.6.1.19). Catalysed by 4-aminobutyrate aminotransferase / (S)-3-amino-2-methylpropionate transaminase: ARB_07120.
3. Succinate semialdehyde => Succinate. Succinate semialdehyde + NAD+ + H2O <=> Succinate + NADH + H+ (R00713, EC 1.2.1.16). Catalysed by succinate-semialdehyde dehydrogenase / glutarate-semialdehyde dehydrogenase: ARB_00225. Alternatively: Succinate semialdehyde + NADP+ + H2O <=> Succinate + NADPH + H+ (R00714, EC 1.2.1.16, 1.2.1.79). Catalysed by succinate-semialdehyde dehydrogenase / glutarate-semialdehyde dehydrogenase: ARB_00225.

[Further reactions]
* L-Glutamate <=> Ammonia + 2-Oxoglutarate. L-Glutamate + NAD+ + H2O <=> 2-Oxoglutarate + Ammonia + NADH + H+ (R00243, EC 1.4.1.2). Catalysed by glutamate dehydrogenase: ARB_05093.
* L-Glutamine + 2-Oxoglutarate => L-Glutamate. 2 L-Glutamate + NAD+ <=> L-Glutamine + 2-Oxoglutarate + NADH + H+ (R00093, EC 1.4.1.14). Catalysed by glutamate synthase (NADH): ARB_04215.
* L-Glutamate <=> Ammonia + 2-Oxoglutarate. L-Glutamate + NADP+ + H2O <=> 2-Oxoglutarate + Ammonia + NADPH + H+ (R00248, EC 1.4.1.4). Catalysed by glutamate dehydrogenase (NADP+): ARB_02702.
* L-Glutamate => L-Glutamine. ATP + L-Glutamate + Ammonia <=> ADP + Orthophosphate + L-Glutamine (R00253, EC 6.3.1.2). Catalysed by glutamine synthetase: ARB_07657, ARB_07766.
* L-Glutamine => Ammonia + L-Glutamate. L-Glutamine + H2O <=> L-Glutamate + Ammonia (R00256, EC 6.3.5.5). Catalysed by carbamoyl-phosphate synthase large subunit: ARB_06458; carbamoyl-phosphate synthase small subunit: ARB_04047; carbamoyl-phosphate synthase / aspartate carbamoyltransferase: ARB_01717.
* L-Glutamine => Carbamoyl phosphate. 2 ATP + L-Glutamine + HCO3- + H2O <=> 2 ADP + Orthophosphate + L-Glutamate + Carbamoyl phosphate (R00575, EC 6.3.5.5). Catalysed by carbamoyl-phosphate synthase large subunit: ARB_06458; carbamoyl-phosphate synthase small subunit: ARB_04047; carbamoyl-phosphate synthase / aspartate carbamoyltransferase: ARB_01717.
* 2-Oxoglutaramate => 2-Oxoglutarate. 2-Oxoglutaramate + H2O <=> 2-Oxoglutarate + Ammonia (R00269, EC 3.5.1.3). Catalysed by omega-amidase: ARB_07540.
* L-Glutamine => D-Glucosamine 6-phosphate. L-Glutamine + D-Fructose 6-phosphate <=> L-Glutamate + D-Glucosamine 6-phosphate (R00768, EC 2.6.1.16). Catalysed by glutamine---fructose-6-phosphate transaminase (isomerizing): ARB_00974.
* L-Glutamine => 5-Phosphoribosylamine. 5-Phosphoribosylamine + Diphosphate + L-Glutamate <=> L-Glutamine + 5-Phospho-alpha-D-ribose 1-diphosphate + H2O (R01072, EC 2.4.2.14). Catalysed by amidophosphoribosyltransferase: ARB_07623.
* (S)-1-Pyrroline-5-carboxylate <=> L-Glutamate. (S)-1-Pyrroline-5-carboxylate + NAD+ + 2 H2O <=> L-Glutamate + NADH + H+ (R00707, EC 1.2.1.88). Catalysed by 1-pyrroline-5-carboxylate dehydrogenase: ARB_02785, ARB_02852.
* (S)-1-Pyrroline-5-carboxylate <=> L-Glutamate. (S)-1-Pyrroline-5-carboxylate + NADP+ + 2 H2O <=> L-Glutamate + NADPH + H+ (R00708, EC 1.2.1.88). Catalysed by 1-pyrroline-5-carboxylate dehydrogenase: ARB_02785, ARB_02852.
* L-Alanine <=> Pyruvate. L-Alanine + 2-Oxoglutarate <=> Pyruvate + L-Glutamate (R00258, EC 2.6.1.2). Catalysed by alanine transaminase: ARB_02969.
* L-Alanine => Pyruvate. L-Alanine + Glyoxylate <=> Pyruvate + Glycine (R00369, EC 2.6.1.44). Catalysed by alanine-glyoxylate transaminase / serine-glyoxylate transaminase / serine-pyruvate transaminase: ARB_08028.
* 2-Oxosuccinamate => Oxaloacetate. 2-Oxosuccinamate + H2O <=> Oxaloacetate + Ammonia (R00348, EC 3.5.1.3). Catalysed by omega-amidase: ARB_07540.
* L-Aspartate <=> Oxaloacetate. L-Aspartate + 2-Oxoglutarate <=> Oxaloacetate + L-Glutamate (R00355, EC 2.6.1.1). Catalysed by aspartate aminotransferase, cytoplasmic: ARB_05138, ARB_04957; aspartate aminotransferase, mitochondrial: ARB_03740.
* L-Asparagine => L-Aspartate. L-Asparagine + H2O <=> L-Aspartate + Ammonia (R00485, EC 3.5.1.1). Catalysed by L-asparaginase: ARB_05309.
* L-Aspartate <=> L-Asparagine. ATP + L-Aspartate + L-Glutamine + H2O <=> AMP + Diphosphate + L-Asparagine + L-Glutamate (R00578, EC 6.3.5.4). Catalysed by asparagine synthase (glutamine-hydrolysing): ARB_02687.
* L-Aspartate => N6-(1,2-Dicarboxyethyl)-AMP. GTP + IMP + L-Aspartate <=> GDP + Orthophosphate + N6-(1,2-Dicarboxyethyl)-AMP (R01135, EC 6.3.4.4). Catalysed by adenylosuccinate synthase: ARB_00056.
* N6-(1,2-Dicarboxyethyl)-AMP => Fumarate. N6-(1,2-Dicarboxyethyl)-AMP <=> Fumarate + AMP (R01083, EC 4.3.2.2). Catalysed by adenylosuccinate lyase: ARB_03394.
* L-Aspartate => N-Carbamoyl-L-aspartate. Carbamoyl phosphate + L-Aspartate <=> Orthophosphate + N-Carbamoyl-L-aspartate (R01397, EC 2.1.3.2). Catalysed by carbamoyl-phosphate synthase / aspartate carbamoyltransferase: ARB_01717.
* L-Aspartate => N-(L-Arginino)succinate. ATP + L-Citrulline + L-Aspartate <=> AMP + Diphosphate + N-(L-Arginino)succinate (R01954, EC 6.3.4.5). Catalysed by argininosuccinate synthase: ARB_07735.
* N-(L-Arginino)succinate => Fumarate. N-(L-Arginino)succinate <=> Fumarate + L-Arginine (R01086, EC 4.3.2.1). Catalysed by argininosuccinate lyase: ARB_01384.

[Compounds on the reference map, across all species]
Ammonia; Pyruvate; L-Glutamate; 2-Oxoglutarate; Oxaloacetate; L-Alanine; Succinate; L-Aspartate; L-Glutamine; Fumarate; L-Asparagine; Citrate; Carbamoyl phosphate; Succinate semialdehyde; 4-Aminobutanoate; D-Glucosamine 6-phosphate; D-Aspartate; N-Carbamoyl-L-aspartate; 2-Oxoglutaramate; N-Acetyl-L-aspartate; 2-Oxosuccinamate; 5-Phosphoribosylamine; N-(L-Arginino)succinate; N6-(1,2-Dicarboxyethyl)-AMP; (S)-1-Pyrroline-5-carboxylate; N-Acetylaspartylglutamate; beta-Citryl-L-glutamate; N-Acetylaspartylglutamylglutamate

Name of this pathway: Alanine, aspartate and glutamate metabolism - Trichophyton benhamiae
KEGG pathway abe00250
Class: Metabolism > Amino acid metabolism

[Modules complete in this genome]
* GABA (gamma-Aminobutyrate) shunt (M00027)

[Related pathways]
* Glycolysis / Gluconeogenesis; Citrate cycle (TCA cycle); Arginine biosynthesis; Purine metabolism; Pyrimidine metabolism; Glycine, serine and threonine metabolism; Monobactam biosynthesis; Lysine biosynthesis; Arginine and proline metabolism; Histidine metabolism; beta-Alanine metabolism; Cyanoamino acid metabolism; D-Amino acid metabolism; Glutathione metabolism; Amino sugar and nucleotide sugar metabolism; Pyruvate metabolism; Glyoxylate and dicarboxylate metabolism; Butanoate metabolism; C5-Branched dibasic acid metabolism; Nicotinate and nicotinamide metabolism; Pantothenate and CoA biosynthesis; Porphyrin metabolism; Nitrogen metabolism
